Pathway: Methane metabolism - Legionella lytica
KEGG pathway lly00680
Organism: Legionella lytica (Prokaryotes > Bacteria > other Gammaproteobacteria > Legionella)
Projected from a reference pathway through KEGG orthologs, so not all of it need apply to this organism.
Class: Metabolism > Energy metabolism

[Reactions]
- Glycine => L-Serine. 5,10-Methylenetetrahydrofolate + Glycine + H2O <=> Tetrahydrofolate + L-Serine (R00945, EC 2.1.2.1). Catalysed by glycine hydroxymethyltransferase: J2N86_05325.
- 2-Phospho-D-glycerate <=> Phosphoenolpyruvate. 2-Phospho-D-glycerate <=> Phosphoenolpyruvate + H2O (R00658, EC 4.2.1.11). Catalysed by enolase 1/2/3: eno (J2N86_11865).
- Oxaloacetate => (S)-Malate. (S)-Malate + NAD+ <=> Oxaloacetate + NADH + H+ (R00342, EC 1.1.1.37). Catalysed by malate dehydrogenase: J2N86_04320.
- Acetate <=> Acetyl phosphate. ATP + Acetate <=> ADP + Acetyl phosphate (R00315, EC 2.7.2.1). Catalysed by acetate kinase: J2N86_08990.
- Acetyl phosphate <=> Acetyl-CoA. Acetyl-CoA + Orthophosphate <=> CoA + Acetyl phosphate (R00230, EC 2.3.1.8). Catalysed by phosphate acetyltransferase: J2N86_08995.
- Acetate <=> Acetyl-CoA. ATP + Acetate + CoA <=> AMP + Diphosphate + Acetyl-CoA (R00235, EC 6.2.1.1). Catalysed by acetyl-CoA synthetase: acs (J2N86_12840).
- (2R)-3-Sulfolactate => 3-Sulfopyruvate. (2R)-3-Sulfolactate + NAD+ <=> 3-Sulfopyruvate + NADH + H+ (R07136, EC 1.1.1.37). Catalysed by malate dehydrogenase: J2N86_04320.
- Glycerone phosphate <=> D-Fructose 1,6-bisphosphate. D-Fructose 1,6-bisphosphate <=> Glycerone phosphate + D-Glyceraldehyde 3-phosphate (R01068, EC 4.1.2.13). Catalysed by fructose-bisphosphate aldolase, class I: J2N86_02415.
- D-Fructose 6-phosphate => D-Fructose 1,6-bisphosphate. ATP + D-Fructose 6-phosphate <=> ADP + D-Fructose 1,6-bisphosphate (R00756, EC 2.7.1.11). Catalysed by ATP-dependent phosphofructokinase / diphosphate-dependent phosphofructokinase: J2N86_10540.
- 3-Phosphonooxypyruvate => O-Phospho-L-serine. O-Phospho-L-serine + 2-Oxoglutarate <=> 3-Phosphonooxypyruvate + L-Glutamate (R04173, EC 2.6.1.52). Catalysed by phosphoserine aminotransferase: serC (J2N86_09230).
- L-Serine => 5,10-Methylenetetrahydromethanopterin. L-Serine + 5,6,7,8-Tetrahydromethanopterin <=> 5,10-Methylenetetrahydromethanopterin + Glycine + H2O (R09099, EC 2.1.2.1). Catalysed by glycine hydroxymethyltransferase: J2N86_05325.
- 2-Phospho-D-glycerate <=> 3-Phospho-D-glycerate (R01518, EC 5.4.2.12). Catalysed by 2,3-bisphosphoglycerate-independent phosphoglycerate mutase: J2N86_02520.
- Pyruvate => Phosphoenolpyruvate. ATP + Pyruvate + H2O <=> AMP + Phosphoenolpyruvate + Orthophosphate (R00199, EC 2.7.9.2). Catalysed by pyruvate, water dikinase: ppsA (J2N86_11190).
- S-(Hydroxymethyl)glutathione => S-Formylglutathione. S-(Hydroxymethyl)glutathione + NAD+ <=> S-Formylglutathione + NADH + H+ (R06983, EC 1.1.1.284). Catalysed by S-(hydroxymethyl)glutathione dehydrogenase / alcohol dehydrogenase: J2N86_13570.
- S-Formylglutathione => Formate. S-Formylglutathione + H2O <=> Formate + Glutathione (R00527, EC 3.1.2.12). Catalysed by S-formylglutathione hydrolase: fghA (J2N86_13565).
